A KEGG organism pathway
Organism: Actinoallomurus sp. NBC_01490 (Prokaryotes > Bacteria > Actinomycetota > Actinoallomurus)
Genes are placed on KEGG's reference pathway by orthology. The organism may not use every step.

Reaction sequence 1
1) Chorismate => Anthranilate. Chorismate + Ammonia <=> Anthranilate + Pyruvate + H2O (R00985, EC 4.1.3.27). Catalysed by anthranilate synthase: OG417_31205. Alternatively: Chorismate + L-Glutamine <=> Anthranilate + Pyruvate + L-Glutamate (R00986, EC 4.1.3.27). Catalysed by anthranilate synthase: OG417_31205.
2) Anthranilate <=> N-(5-Phospho-D-ribosyl)anthranilate. N-(5-Phospho-D-ribosyl)anthranilate + Diphosphate <=> Anthranilate + 5-Phospho-alpha-D-ribose 1-diphosphate (R01073, EC 2.4.2.18). Catalysed by anthranilate phosphoribosyltransferase: trpD (OG417_19490).
3) N-(5-Phospho-D-ribosyl)anthranilate <=> 1-(2-Carboxyphenylamino)-1-deoxy-D-ribulose 5-phosphate (R03509, EC 5.3.1.24). Catalysed by phosphoribosyl isomerase A: priA (OG417_20730).
4) 1-(2-Carboxyphenylamino)-1-deoxy-D-ribulose 5-phosphate <=> Indoleglycerol phosphate. 1-(2-Carboxyphenylamino)-1-deoxy-D-ribulose 5-phosphate <=> Indoleglycerol phosphate + CO2 + H2O (R03508, EC 4.1.1.48). Catalysed by indole-3-glycerol phosphate synthase: trpC (OG417_20850).
5) Indoleglycerol phosphate <=> L-Tryptophan. L-Serine + Indoleglycerol phosphate <=> L-Tryptophan + D-Glyceraldehyde 3-phosphate + H2O (R02722, EC 4.2.1.20). Catalysed by tryptophan synthase alpha chain: trpA (OG417_20860), trpA (OG417_21735); tryptophan synthase beta chain: trpB (OG417_20855), trpB (OG417_21740).

Reaction sequence 2 (genes listed for only part of it)
1) Phosphoenolpyruvate + D-Erythrose 4-phosphate => 2-Dehydro-3-deoxy-D-arabino-heptonate 7-phosphate. Phosphoenolpyruvate + D-Erythrose 4-phosphate + H2O <=> 2-Dehydro-3-deoxy-D-arabino-heptonate 7-phosphate + Orthophosphate (R01826, EC 2.5.1.54). Catalysed by 3-deoxy-7-phosphoheptulonate synthase: OG417_36660; 3-deoxy-7-phosphoheptulonate synthase: aroF (OG417_19670).
2) 2-Dehydro-3-deoxy-D-arabino-heptonate 7-phosphate => 3-Dehydroquinate. 2-Dehydro-3-deoxy-D-arabino-heptonate 7-phosphate <=> 3-Dehydroquinate + Orthophosphate (R03083, EC 4.2.3.4). Catalysed by 3-dehydroquinate synthase: aroB (OG417_20315), aroB (OG417_31655).
3) 3-Dehydroquinate <=> 3-Dehydroshikimate. 3-Dehydroquinate <=> 3-Dehydroshikimate + H2O (R03084, EC 4.2.1.10). Catalysed by 3-dehydroquinate dehydratase II: aroQ (OG417_20320).
4) 3-Dehydroshikimate <=> Shikimate. Reaction R02413. No gene is listed for this step.
5) Shikimate => Shikimate 3-phosphate. ATP + Shikimate <=> ADP + Shikimate 3-phosphate (R02412, EC 2.7.1.71). Catalysed by shikimate kinase: OG417_20310.
6) Shikimate 3-phosphate <=> 5-O-(1-Carboxyvinyl)-3-phosphoshikimate. Phosphoenolpyruvate + Shikimate 3-phosphate <=> Orthophosphate + 5-O-(1-Carboxyvinyl)-3-phosphoshikimate (R03460, EC 2.5.1.19). Catalysed by 3-phosphoshikimate 1-carboxyvinyltransferase: aroA (OG417_14665), aroA (OG417_45220).
7) 5-O-(1-Carboxyvinyl)-3-phosphoshikimate => Chorismate. 5-O-(1-Carboxyvinyl)-3-phosphoshikimate <=> Chorismate + Orthophosphate (R01714, EC 4.2.3.5). Catalysed by chorismate synthase: aroC (OG417_20305).

Reaction sequence 3
1) Chorismate <=> Prephenate (R01715, EC 5.4.99.5). Catalysed by chorismate mutase: OG417_51195; chorismate mutase: aroH (OG417_21175).
2) Prephenate => Phenylpyruvate. Prephenate <=> Phenylpyruvate + H2O + CO2 (R01373, EC 4.2.1.51). Catalysed by prephenate dehydratase: pheA (OG417_02755).
3) Phenylpyruvate <=> L-Phenylalanine. L-Phenylalanine + 2-Oxoglutarate <=> Phenylpyruvate + L-Glutamate (R00694, EC 2.6.1.1, 2.6.1.9). Catalysed by aspartate aminotransferase: OG417_00990, OG417_05320, OG417_19905; histidinol-phosphate aminotransferase: hisC (OG417_03630), cobC (OG417_14305), OG417_20710.

Reaction sequence 4
1) Chorismate <=> Prephenate. Reaction R01715 (OG417_51195, aroH), as in step 1 of reaction sequence 3.
2) Prephenate <=> 3-(4-Hydroxyphenyl)pyruvate. Prephenate + NAD+ <=> 3-(4-Hydroxyphenyl)pyruvate + CO2 + NADH + H+ (R01728, EC 1.3.1.12). Catalysed by prephenate dehydrogenase: OG417_21180.
3) 3-(4-Hydroxyphenyl)pyruvate <=> L-Tyrosine. L-Tyrosine + 2-Oxoglutarate <=> 3-(4-Hydroxyphenyl)pyruvate + L-Glutamate (R00734, EC 2.6.1.1, 2.6.1.9). Catalysed by aspartate aminotransferase: OG417_00990, OG417_05320, OG417_19905; histidinol-phosphate aminotransferase: hisC, cobC, OG417_20710.

Further reactions
* L-Arogenate => L-Phenylalanine. L-Arogenate <=> L-Phenylalanine + H2O + CO2 (R00691, EC 4.2.1.51). Catalysed by prephenate dehydratase: pheA.
* Indoleglycerol phosphate <=> Indole. Indoleglycerol phosphate <=> Indole + D-Glyceraldehyde 3-phosphate (R02340, EC 4.2.1.20). Catalysed by tryptophan synthase alpha chain: trpA; tryptophan synthase beta chain: trpB.
* Indole => L-Tryptophan. L-Serine + Indole <=> L-Tryptophan + H2O (R00674, EC 4.2.1.20). Catalysed by tryptophan synthase alpha chain: trpA; tryptophan synthase beta chain: trpB.

Name of this pathway: Phenylalanine, tyrosine and tryptophan biosynthesis - Actinoallomurus sp. NBC_01490
KEGG pathway actq00400
Class: Metabolism > Amino acid metabolism

Modules complete in this genome
* Tryptophan biosynthesis, chorismate => tryptophan (M00023)
